Two-component system - Methylobacterium organophilum
KEGG pathway mog02020
Organism: Methylobacterium organophilum (Prokaryotes > Bacteria > Alphaproteobacteria > Methylobacterium)
The steps and any description are KEGG's general ones. This genome's genes are matched to them by orthology.
Class: Environmental Information Processing > Signal transduction

Two-component signal transduction systems enable bacteria to sense, respond, and adapt to changes in their environment or in their intracellular state. Each two-component system consists of a sensor protein-histidine kinase (HK) and a response regulator (RR). In the prototypical two-component pathway, the sensor HK phosphorylates its own conserved His residue in response to a signal(s) in the environment. Subsequently, the phosphoryl group of HK is transferred onto a specific Asp residue on the RR. The activated RR can then effect changes in cellular physiology, often by regulating gene expression. Two-component pathways thus often enable cells to sense and respond to stimuli by inducing changes in transcription.

[Interactions and regulation (reference wiring, genes placed by orthology)]
* Key: -> activation, -| inhibition, => induced expression, =| repressed expression, --- binding, -+- dissociation, ..> indirect effect, -/- lost interaction, ... state change.
* Orthophosphate is linked to MMB17_14800 [phoR] (relation type not given)
* MMB17_14800 [phoR] -> phoB (phosphorylation)
* Potassium cation is linked to MMB17_15890 [envZ] (relation type not given)
* MMB17_15890 [envZ] -> MMB17_15885 [ompR] (phosphorylation)
* L-Noradrenaline/L-Adrenaline -> MMB17_08330 [qseC]
* MMB17_08330 [qseC] -> MMB17_08325 [qseB] (phosphorylation)
* MMB17_08325 [qseB] => MMB17_01700 [fliC]/MMB17_01705 [fliC]; MMB17_24170 [motA]
* Potassium cation -> MMB17_19330 [kdpD]
* MMB17_19330 [kdpD] -> MMB17_19335 [kdpE] (phosphorylation)
* MMB17_19335 [kdpE] => kdpA; kdpB; MMB17_19325 [kdpC]
* MMB17_12620 [glnD] -> MMB17_23610 [glnB]
* MMB17_23610 [glnB] -> MMB17_21300 [glnL]
* MMB17_21300 [glnL] -> ntrC (phosphorylation)
* ntrC => glnT/glnA/MMB17_23620 [glnA]
* Nitrogen is linked to MMB17_21300 [glnL] and MMB17_21285 [ntrY] (relation type not given)
* MMB17_21285 [ntrY] -> MMB17_21280 [ntrX] (phosphorylation)
* Succinate/(S)-Malate/L-Aspartate is linked to MMB17_06090 [dctB] (relation type not given)
* MMB17_06090 [dctB] -> MMB17_00530 [dctD]/MMB17_06095 [dctD] (phosphorylation)
* MMB17_00530 [dctD]/MMB17_06095 [dctD] => MMB17_02520 [dctA]/MMB17_06085 [dctA]
* L-Noradrenaline/L-Adrenaline is linked to MMB17_08330 [qseC] (relation type not given)
* MMB17_02455 [chvG] -> MMB17_02450 [chvI] (phosphorylation)
* the complex of MMB17_12035 [cheA]/MMB17_16310 [cheA]/MMB17_18985 [cheA] + MMB17_01155 [mcp] group (MMB17_01155 [mcp], MMB17_01470 [mcp], MMB17_02845 [mcp], MMB17_07610 [mcp], MMB17_13330 [mcp], MMB17_13505 [mcp], MMB17_15265 [mcp], MMB17_16535 [mcp], MMB17_17000 [mcp], MMB17_17555 [mcp], MMB17_17745 [mcp], MMB17_18310 [mcp], MMB17_18725 [mcp], MMB17_18885 [mcp], MMB17_18955 [mcp], MMB17_19005 [mcp], MMB17_20620 [mcp], MMB17_20760 [mcp], MMB17_21565 [mcp], MMB17_21915 [mcp], MMB17_22935 [mcp], MMB17_23120 [mcp]) + MMB17_12040 [cheW] group (MMB17_12040 [cheW], MMB17_16320 [cheW], MMB17_16330 [cheW], MMB17_18960 [cheW]) -> MMB17_06310 [cheY] group (MMB17_06310 [cheY], MMB17_07185 [cheY], MMB17_10705 [cheY], MMB17_12045 [cheY], MMB17_18980 [cheY], MMB17_19000 [cheY]); cheB group (cheB, MMB17_11875 [cheB], MMB17_12050 [cheB], MMB17_11880 [cheBR]) (phosphorylation)
* cheB group -| MMB17_01155 [mcp] group (demethylation)
* MMB17_12055 [cheR] group (MMB17_12055 [cheR], MMB17_16325 [cheR], MMB17_18975 [cheR], MMB17_11880 [cheBR]) -> MMB17_01155 [mcp] group (methylation)
* MMB17_01515 [divJ] -> MMB17_12775 [pleD]; MMB17_12780 [divK] (phosphorylation)
* MMB17_12780 [divK] -> MMB17_08940 [pleC]/MMB17_10915 [pleC]
* MMB17_12780 [divK] -| MMB17_00365 [cckA] (indirect effect)
* MMB17_00365 [cckA] -> MMB17_12030 [chpT] (phosphorylation)
* MMB17_12030 [chpT] -| MMB17_10820 [cpdR] (phosphorylation)
* MMB17_12030 [chpT] -> MMB17_12060 [ctrA] (phosphorylation)
* MMB17_08940 [pleC]/MMB17_10915 [pleC] -> MMB17_12775 [pleD] (phosphorylation)
* MMB17_12775 [pleD] is linked to 3',5'-Cyclic diGMP (relation type not given)
* rpoN => MMB17_00535 [aauS]
* L-Glutamate is linked to MMB17_00535 [aauS] (relation type not given)
* MMB17_06470 [rpfG] ..> rpoN
* MMB17_12435 [regB] -> MMB17_12430 [regA] (phosphorylation)
* MMB17_12430 [regA] => pufM group (pufM, pufL, MMB17_23860 [pufA], MMB17_23865 [pufB]); puhA; MMB17_00905 [CYC]/MMB17_06170 [CYC]/MMB17_12600 [CYC]; petA; MMB17_05895 [CYTB]; MMB17_05890 [CYC1]; MMB17_05325 [cydA]/MMB17_15665 [cydA]; cydB; cydX

[Genes]
* MMB17_14800: ATP-binding protein [K07636; EC 2.7.13.3]
* phoB (MMB17_11085): phosphate regulon transcriptional regulator PhoB [K07657]
* pstS (MMB17_11060): phosphate ABC transporter substrate-binding protein PstS [K02040]
* MMB17_06750: phosphatase PAP2 family protein [K09474; EC 3.1.3.2]
* MMB17_15890: ATP-binding protein [K07638; EC 2.7.13.3]
* MMB17_15885: response regulator transcription factor [K07659]
* MMB17_20490: Do family serine endopeptidase [K04771; EC 3.4.21.107]
* MMB17_23470: DegQ family serine endoprotease [K04771; EC 3.4.21.107]
* MMB17_23200: MdtA/MuxA family multidrug efflux RND transporter periplasmic adaptor subunit [K07799]
* MMB17_23195: MdtB/MuxB family multidrug efflux RND transporter permease subunit [K07788]
* MMB17_23190: efflux RND transporter permease subunit [K07789]
* MMB17_08405: efflux RND transporter periplasmic adaptor subunit [K07798]
* MMB17_09345: efflux RND transporter periplasmic adaptor subunit [K07798]
* MMB17_08400: CusA/CzcA family heavy metal efflux RND transporter [K07787]
* MMB17_09340: CusA/CzcA family heavy metal efflux RND transporter [K07787]
* MMB17_08330: sensor histidine kinase N-terminal domain-containing protein [K07645; EC 2.7.13.3]
* MMB17_08325: response regulator [K07666]
* MMB17_01700: flagellar protein [K02406]
* MMB17_01705: flagellar protein [K02406]
* MMB17_24170: MotA/TolQ/ExbB proton channel family protein [K02556]
* MMB17_19330: sensor histidine kinase KdpD [K07646; EC 2.7.13.3]
* MMB17_19335: response regulator [K07667]
* kdpA (MMB17_19310): potassium-transporting ATPase subunit KdpA [K01546]
* kdpB (MMB17_19320): potassium-transporting ATPase subunit KdpB [K01547; EC 7.2.2.6]
* MMB17_19325: K(+)-transporting ATPase subunit C [K01548]
* MMB17_17830: COX15/CtaA family protein [K02259; EC 1.17.99.9]
* dnaA (MMB17_08895): chromosomal replication initiator protein DnaA [K02313]
* mprF (MMB17_01835): bifunctional lysylphosphatidylglycerol flippase/synthetase MprF [K14205; EC 2.3.2.3]
* MMB17_02455: sensor histidine kinase [K14980; EC 2.7.13.3]
* MMB17_02450: response regulator transcription factor [K14981]
* MMB17_05230: M15 family metallopeptidase [K08641; EC 3.4.13.22]
* MMB17_07040: CoA ester lyase [K01644; EC 4.1.3.34]
* MMB17_21910: aldolase/citrate lyase family protein [K01644; EC 4.1.3.34]
* MMB17_20015: triphosphoribosyl-dephospho-CoA synthase [K05966; EC 2.4.2.52]
* oxlT (MMB17_05025): oxalate/formate MFS antiporter [K08177]
* oxlT (MMB17_05975): oxalate/formate MFS antiporter [K08177]
* oxlT (MMB17_10740): oxalate/formate MFS antiporter [K08177]
* oxlT (MMB17_13215): oxalate/formate MFS antiporter [K08177]
* MMB17_02295: histidine kinase [K07675; EC 2.7.13.3]
* MMB17_06475: ATP-binding protein [K07678; EC 2.7.13.3]
* MMB17_06810: Flp family type IVb pilin [K02651]
* MMB17_06815: Flp family type IVb pilin [K02651]
* MMB17_15865: Flp family type IVb pilin [K02651]
* MMB17_22205: Flp family type IVb pilin [K02651]
* cpaB (MMB17_06800): Flp pilus assembly protein CpaB [K02279]
* MMB17_06795: type II and III secretion system protein family protein [K02280]
* MMB17_06785: AAA family ATPase [K02282]
* MMB17_06780: CpaF family protein [K02283; EC 7.4.2.8]
* MMB17_06775: type II secretion system F family protein [K12510]
* MMB17_06770: type II secretion system F family protein [K12511]
* MMB17_13005: pilus assembly protein TadG-related protein [K27080]
* MMB17_12620: [protein-PII] uridylyltransferase [K00990; EC 2.7.7.59]
* MMB17_23610: P-II family nitrogen regulator [K04751]
* MMB17_21300: ATP-binding protein [K07708; EC 2.7.13.3]
* ntrC (MMB17_21295): nitrogen regulation protein NR(I) [K07712]
* glnT (MMB17_17475): type III glutamate--ammonia ligase [K01915; EC 6.3.1.2]
* MMB17_23620: glutamine synthetase beta-grasp domain-containing protein [K01915; EC 6.3.1.2]
* glnA (MMB17_23625): type I glutamate--ammonia ligase [K01915; EC 6.3.1.2]
* MMB17_21285: PAS domain-containing sensor histidine kinase [K13598; EC 2.7.13.3]
* MMB17_21280: sigma-54 dependent transcriptional regulator [K13599]
* MMB17_24835: TIGR00366 family protein [K02106]
* MMB17_06430: acetyl-CoA C-acetyltransferase [K00626; EC 2.3.1.9]
* MMB17_11670: acetyl-CoA C-acetyltransferase [K00626; EC 2.3.1.9]
* MMB17_06090: ATP-binding protein [K10125; EC 2.7.13.3]
* MMB17_00530: sigma-54 dependent transcriptional regulator [K10126]
* MMB17_06095: sigma-54 dependent transcriptional regulator [K10126]
* MMB17_02520: dicarboxylate/amino acid:cation symporter [K11103]
* MMB17_06085: dicarboxylate/amino acid:cation symporter [K11103]
* rpoN (MMB17_06590): RNA polymerase factor sigma-54 [K03092]
* MMB17_12055: methyltransferase domain-containing protein [K00575; EC 2.1.1.80]
* MMB17_16325: protein-glutamate methyltransferase [K00575; EC 2.1.1.80]
* MMB17_18975: protein-glutamate O-methyltransferase CheR [K00575; EC 2.1.1.80]
* MMB17_11880: PAS domain-containing protein [K13924; EC 2.1.1.80, 3.1.1.61]
* MMB17_01155: methyl-accepting chemotaxis protein [K03406]
* MMB17_01470: PAS domain-containing methyl-accepting chemotaxis protein [K03406]
* MMB17_02845: methyl-accepting chemotaxis protein [K03406]
* MMB17_07610: methyl-accepting chemotaxis protein [K03406]
* MMB17_13330: cache domain-containing protein [K03406]
* MMB17_13505: methyl-accepting chemotaxis protein [K03406]
* MMB17_15265: methyl-accepting chemotaxis protein [K03406]
* MMB17_16535: methyl-accepting chemotaxis protein [K03406]
* MMB17_17000: methyl-accepting chemotaxis protein [K03406]
* MMB17_17555: methyl-accepting chemotaxis protein [K03406]
* MMB17_17745: globin-coupled sensor protein [K03406]
* MMB17_18310: methyl-accepting chemotaxis protein [K03406]
* MMB17_18725: PAS domain-containing methyl-accepting chemotaxis protein [K03406]
* MMB17_18885: methyl-accepting chemotaxis protein [K03406]
* MMB17_18955: methyl-accepting chemotaxis protein [K03406]
* MMB17_19005: methyl-accepting chemotaxis protein [K03406]
* MMB17_20620: methyl-accepting chemotaxis protein [K03406]
* MMB17_20760: methyl-accepting chemotaxis protein [K03406]
* MMB17_21565: methyl-accepting chemotaxis protein [K03406]
* MMB17_21915: methyl-accepting chemotaxis protein [K03406]
* MMB17_22935: methyl-accepting chemotaxis protein [K03406]
* MMB17_23120: MCP four helix bundle domain-containing protein [K03406]
* MMB17_12040: chemotaxis protein CheW [K03408]
* MMB17_16320: chemotaxis protein CheW [K03408]
* MMB17_16330: chemotaxis protein CheW [K03408]
* MMB17_18960: chemotaxis protein CheW [K03408]
* MMB17_12035: hybrid sensor histidine kinase/response regulator [K03407; EC 2.7.13.3]
* MMB17_16310: response regulator [K03407; EC 2.7.13.3]
* MMB17_18985: chemotaxis protein CheA [K03407; EC 2.7.13.3]
* MMB17_06310: response regulator [K03413]
* MMB17_07185: response regulator [K03413]
* MMB17_10705: response regulator [K03413]
* MMB17_12045: response regulator [K03413]
* MMB17_18980: response regulator [K03413]
* MMB17_19000: response regulator [K03413]
* MMB17_11875: chemotaxis protein CheB [K03412; EC 3.1.1.61, 3.5.1.44]
* MMB17_12050: chemotaxis response regulator protein-glutamate methylesterase [K03412; EC 3.1.1.61, 3.5.1.44]
* cheB (MMB17_16305): chemotaxis-specific protein-glutamate methyltransferase CheB [K03412; EC 3.1.1.61, 3.5.1.44]
* cheB (MMB17_18965): chemotaxis-specific protein-glutamate methyltransferase CheB [K03412; EC 3.1.1.61, 3.5.1.44]
* MMB17_00255: GAF domain-containing protein [K11354; EC 2.7.13.3]
* MMB17_08940: HAMP domain-containing histidine kinase [K07716; EC 2.7.13.3]
* MMB17_10915: ATP-binding protein [K07716; EC 2.7.13.3]
* MMB17_12775: PleD family two-component system response regulator [K02488; EC 2.7.7.65]
* MMB17_01515: PAS domain-containing sensor histidine kinase [K11357; EC 2.7.13.3]
* MMB17_12780: response regulator [K11443]
* MMB17_00365: response regulator [K13587; EC 2.7.13.3]
* MMB17_12030: histidine phosphotransferase family protein [K13588]
* MMB17_12060: response regulator transcription factor [K13584]
* MMB17_10820: response regulator [K13589]
* dctP (MMB17_21210): TRAP transporter substrate-binding protein DctP [K11688]
* MMB17_24525: TRAP transporter substrate-binding protein [K11688]
* MMB17_21215: TRAP transporter small permease [K11689]
* MMB17_21220: TRAP transporter large permease [K11690]
* MMB17_00230: sigma-54 dependent transcriptional regulator [K10943]
* MMB17_00535: ATP-binding protein [K17060; EC 2.7.13.3]
* MMB17_22825: amino acid ABC transporter ATP-binding protein [K10004; EC 7.4.2.1]
* MMB17_22830: ABC transporter permease subunit [K10002]
* MMB17_22835: amino acid ABC transporter permease [K10003]
* MMB17_22840: amino acid ABC transporter substrate-binding protein [K10001]
* MMB17_06470: response regulator [K13815]
* MMB17_22470: Crp/Fnr family transcriptional regulator [K10914]
* MMB17_23615: glutaminase [K01425; EC 3.5.1.2]
* MMB17_12435: ActS/PrrB/RegB family redox-sensitive histidine kinase [K15011; EC 2.7.13.3]
* MMB17_12430: ActR/PrrA/RegA family redox response regulator transcription factor [K15012]
* pufM (MMB17_23850): photosynthetic reaction center subunit M [K08929]
* pufL (MMB17_23855): photosynthetic reaction center subunit L [K08928]
* MMB17_23860: light-harvesting protein [K08926]
* MMB17_23865: light-harvesting protein [K08927]
* puhA (MMB17_13885): photosynthetic reaction center subunit H [K13991]
* petA (MMB17_05900): ubiquinol-cytochrome c reductase iron-sulfur subunit [K00411; EC 7.1.1.8]
* MMB17_05895: cytochrome b N-terminal domain-containing protein [K00412]
* MMB17_05890: cytochrome c1 [K00413]
* MMB17_00905: c-type cytochrome [K08738]
* MMB17_06170: c-type cytochrome [K08738]
* MMB17_12600: cytochrome c family protein [K08738]
* MMB17_05325: cytochrome ubiquinol oxidase subunit I [K00425; EC 7.1.1.7]
* MMB17_15665: cytochrome ubiquinol oxidase subunit I [K00425; EC 7.1.1.7]
* cydB (MMB17_01525): cytochrome d ubiquinol oxidase subunit II [K00426; EC 7.1.1.7]
* cydB (MMB17_15660): cytochrome d ubiquinol oxidase subunit II [K00426; EC 7.1.1.7]
* cydX (MMB17_15655): cytochrome bd-I oxidase subunit CydX [K00424; EC 7.1.1.7]
* MMB17_09870: TolC family outer membrane protein [K12340]
* MMB17_19615: TolC family outer membrane protein [K12340]
* MMB17_20505: TolC family outer membrane protein [K12340]
* MMB17_04565: polysaccharide biosynthesis/export family protein [K01991]
* MMB17_13675: polysaccharide export protein [K01991]
* MMB17_17795: polysaccharide export protein [K01991]
* MMB17_24510: polysaccharide export protein [K01991]
* MMB17_14000: low molecular weight phosphotyrosine protein phosphatase [K25307; EC 3.1.3.48]
* MMB17_17800: GumC family protein [K16692; EC 2.7.10.3]
